# Bacillus thuringiensis XL6

Carbohydrate-active enzymes of this genome, by CAZy family (locus or protein name [GenBank protein]).
Taxonomy ID: 1428
Lineage: cellular organisms; Bacteria; Bacillati; Bacillota; Bacilli; Caryophanales; Bacillaceae; Bacillus; Bacillus cereus group
Glycoside Hydrolases (GH) in 27 proteins; GlycosylTransferases (GT) in 36 proteins; Carbohydrate Esterases (CE) in 11 proteins; Auxiliary Activitys (AA) in 2 proteins; Carbohydrate-Binding Modules (CBM) in 18 proteins

GH4
  BTXL6_08780 [ALL21548.1]
GH8
  BTXL6_23065 [ALL24155.1]
GH13
  BTXL6_02545 [ALL20387.1]
  BTXL6_11910 [ALL22088.1]
  BTXL6_27010 [ALL24901.1]
  BTXL6_12975 [ALL22274.1]
  BTXL6_15540 [ALL22739.1]
GH18
  BTXL6_01045 [ALL20096.1]
GH18+CBM2
  BTXL6_11985 [ALL22103.1]
GH18+CE4+GT2
  BTXL6_26715 [ALL24848.1]
GH23
  BTXL6_18065 [ALL23219.1]
GH25
  BTXL6_03755 [ALL20615.1]
  BTXL6_23660 [ALL24268.1]
  BTXL6_26800 [ALL24862.1]
GH73
  BTXL6_18605 [ALL23321.1]
GH78
  BTXL6_20685 [ALL23710.1]
GH113
  BTXL6_25910 [ALL24694.1]
GH126
  BTXL6_08850 [ALL21562.1]
GH170
  BTXL6_13995 [ALL22451.1]
  BTXL6_13815 [ALL22416.1]
  BTXL6_13845 [ALL22422.1]
GHnc
  BTXL6_19325 [ALL23456.1]
GT1
  BTXL6_19830 [ALL23551.1]
  BTXL6_23610 [ALL24258.1]
  BTXL6_22905 [ALL24124.1]
GT2
  BTXL6_15795 [ALL22787.1]
  BTXL6_20875 [ALL23746.1]
  BTXL6_26730 [ALL24850.1]
  BTXL6_17695 [ALL23147.1]
  BTXL6_15815 [ALL22791.1]
  BTXL6_08930 [ALL21577.1]
GT2+GT2
  BTXL6_19195 [ALL23432.1]
  BTXL6_12280 [ALL25022.1]
  BTXL6_12295 [ALL22160.1]
GT4
  BTXL6_17700 [ALL23148.1]
  BTXL6_09105 [ALL21610.1]
  BTXL6_06635 [ALL21165.1]
  BTXL6_17440 [ALL23097.1]
GT4+GT2
  BTXL6_11405 [ALL22000.1]
GT5
  BTXL6_07205 [ALL24972.1]
GT26
  BTXL6_23995 [ALL24331.1]
GT28
  BTXL6_04075 [ALL20674.1]
  BTXL6_12310 [ALL22163.1]
  BTXL6_01165 [ALL20120.1]
  BTXL6_02010 [ALL24937.1]
GT35
  BTXL6_07200 [ALL21275.1]
GT51
  BTXL6_21185 [ALL23806.1]
  BTXL6_17510 [ALL23111.1]
  BTXL6_15155 [ALL22666.1]
  BTXL6_17040 [ALL23024.1]
  BTXL6_12550 [ALL22193.1]
GT119
  BTXL6_02015 [ALL20286.1]
  BTXL6_02195 [ALL20319.1]
  BTXL6_03285 [ALL20527.1]
  BTXL6_15790 [ALL22786.1]
GT121
  BTXL6_17690 [ALL23146.1]
CE4
  BTXL6_00515 [ALL24933.1]
  BTXL6_18695 [ALL23339.1]
  BTXL6_01480 [ALL20181.1]
  BTXL6_08755 [ALL21543.1]
  BTXL6_19350 [ALL23460.1]
  BTXL6_12180 [ALL22141.1]
  BTXL6_24350 [ALL24400.1]
  BTXL6_19285 [ALL23449.1]
CE9
  BTXL6_02750 [ALL24944.1]
CE14
  BTXL6_17435 [ALL23096.1]
AA10
  BTXL6_23780 [ALL24291.1]
AA10+CBM5
  BTXL6_23605 [ALL24257.1]
CBM5
  BTXL6_25810 [ALL24676.1]
CBM32
  BTXL6_21995 [ALL23959.1]
CBM34+GH13
  BTXL6_02540 [ALL20386.1]
CBM41+CBM48+GH13
  BTXL6_23310 [ALL24200.1]
CBM48+GH13
  BTXL6_07220 [ALL21278.1]
CBM50
  BTXL6_17160 [ALL23046.1]
  BTXL6_17195 [ALL23053.1]
  BTXL6_05105 [ALL20872.1]
  BTXL6_04945 [ALL20840.1]
CBM50+CBM50
  BTXL6_22005 [ALL23960.1]
  BTXL6_01235 [ALL20134.1]
CBM50+CBM50+GH18
  BTXL6_00465 [ALL19986.1]
CBM68+CBM48+GH13
  BTXL6_06340 [ALL21109.1]
CBM92
  BTXL6_22155 [ALL23982.1]